Thiamine diphosphate biosynthesis in Listeria monocytogenes 10403S

Class: Cofactor biosynthesis. Proteins placed by automatic annotation (unreviewed entries).

Sub-pathway: 4-methyl-5-(2-phosphoethyl)-thiazole from 5-(2-hydroxyethyl)-4-methylthiazole
Step 1 of 1: hydroxyethylthiazole kinase (EC 2.7.1.50). Genes: thiM (LMRG_00009, A0A0H3GHH2)
  5-(2-hydroxyethyl)-4-methylthiazole + ATP = 4-methyl-5-(2-phosphooxyethyl)-thiazole + ADP + H(+) [RHEA:24212]

Sub-pathway: thiamine phosphate from 4-amino-2-methyl-5-diphosphomethylpyrimidine and 4-methyl-5-(2-phosphoethyl)-thiazole
Step 1 of 1: thiamine phosphate synthase (EC 2.5.1.3). Genes: thiE (LMRG_00011, A0A0H3GD93)
  4-methyl-5-(2-phosphooxyethyl)-thiazole + 4-amino-2-methyl-5-(diphosphooxymethyl)pyrimidine + H(+) = thiamine phosphate + diphosphate [RHEA:22328]
  2-(2-carboxy-4-methylthiazol-5-yl)ethyl phosphate + 4-amino-2-methyl-5-(diphosphooxymethyl)pyrimidine + 2 H(+) = thiamine phosphate + CO2 + diphosphate [RHEA:47848]
  2-[(2R,5Z)-2-carboxy-4-methylthiazol-5(2H)-ylidene]ethyl phosphate + 4-amino-2-methyl-5-(diphosphooxymethyl)pyrimidine + 2 H(+) = thiamine phosphate + CO2 + diphosphate [RHEA:47844]

Not placed at a step:
Member: tRNA uracil 4-sulfurtransferase (EC 2.8.1.4). Genes: thiI (LMRG_01375, A0A0H3GH95)
  [ThiI sulfur-carrier protein]-S-sulfanyl-L-cysteine + a uridine in tRNA + 2 reduced [2Fe-2S]-[ferredoxin] + ATP + H(+) = [ThiI sulfur-carrier protein]-L-cysteine + a 4-thiouridine in tRNA + 2 oxidized [2Fe-2S]-[ferredoxin] + AMP + diphosphate [RHEA:24176]
  [ThiS sulfur-carrier protein]-C-terminal Gly-Gly-AMP + S-sulfanyl-L-cysteinyl-[cysteine desulfurase] + AH2 = [ThiS sulfur-carrier protein]-C-terminal-Gly-aminoethanethioate + L-cysteinyl-[cysteine desulfurase] + A + AMP + 2 H(+) [RHEA:43340]
Member: aminopyrimidine aminohydrolase (EC 3.5.99.2). Genes: LMRG_00008 (A0A0H3G9P0)
  4-amino-5-aminomethyl-2-methylpyrimidine + H2O = 4-amino-5-hydroxymethyl-2-methylpyrimidine + NH4(+) [RHEA:31799]
  thiamine + H2O = 5-(2-hydroxyethyl)-4-methylthiazole + 4-amino-5-hydroxymethyl-2-methylpyrimidine + H(+) [RHEA:17509]
